Organism: Mus musculus (translated from human by orthology)
Modification: phosphorylation
Evidence: text mining, prediction, high-throughput screens or automatic expansion of pathway diagrams; not curated as such by hand; the effect may be indirect

Proteins and sites reported downstream:
1. Bad: Ser112 [Sparser; PMID 18273051]
2. Epha2: Ser898 [Sparser; PMID 26158630]
3. Eps15: Ser798 [Sparser; PMID 24269888]
4. Erbb4: Tyr1035 [NCI-PID; PMID 10744726, 15746097, 17486069, 9685416]; Tyr1056 [NCI-PID, Reactome; PMID 10744726, 15746097, 9685416]; Tyr1128 [NCI-PID; PMID 10744726, 15746097, 17486069, 9685416]; Tyr1188 [NCI-PID, Reactome; PMID 10744726, 15746097, 17486069, 9685416]; Tyr1242 [NCI-PID, Reactome; PMID 10744726, 15746097, 17486069, 9685416]
5. Gsk3b: Ser9 [REACH; PMID 29700308]
6. Icam1: Tyr518 [Sparser; PMID 22846676]
7. Irs1: Ser302 [Sparser; PMID 12110133, 16754954, 22823902, 24966659, 25352752, 29425748]; Ser307 [Sparser; PMID 18443205, 26976796]; Ser612 [Sparser; PMID 24648009]; Ser632 [Sparser; PMID 19808894]
8. Map3k7: Thr187 [Sparser; PMID 19393267]; Thr187 [Sparser; PMID 19393267]
9. Msn: Thr558 [Sparser; PMID 26381822]
10. Ncf1: Ser346 [Sparser; PMID 30632295]
11. Nfkb1: Ser935 [Sparser; PMID 21786215]
12. Nfkbia: Ser32 [Sparser; PMID 19053972, 19934328, 28687744, 29088783]; Ser36 [Sparser; PMID 19053972, 19934328, 29088783]
13. Pdpk1: Ser244 [Sparser; PMID 28314444]
14. Pparg: Ser273 [Sparser; PMID 20651683]
15. Rela: Thr254 [Sparser; PMID 20363318, 21904602, 29441018]; Ser276 [Sparser; PMID 17317104, 19596989, 19789307, 21334436, 23141142]; Ser311 [Sparser; PMID 21904602]; Ser467 [Sparser; PMID 23141142, 30526044]; Ser527 [Sparser; PMID 22240205, 24036851, 30201812]; Ser531 [Sparser; PMID 22240205, 24036851, 30201812]; Ser534 [Sparser; PMID 18191107, 19073147, 19393267, 21572963, 21593200, 21904602, 22240205, 22768286, 23141142, 23789107, 24386331, 25017038, 25350220, 25510503, 28107185, 31076196]; Ser538 [Sparser; PMID 18191107, 19073147, 19393267, 21572963, 21593200, 21904602, 22240205, 22768286, 23141142, 23789107, 24386331, 25017038, 25350220, 25510503, 28107185, 31076196]
16. Rps6ka5: Ser359 [Sparser; PMID 24705157]; Ser375 [Sparser; PMID 24705157]; Thr645 [Sparser; PMID 24705157]
17. Sphk1: Ser225 [Sparser; PMID 20156522, 21605625]
18. Stat1: Tyr701 [Sparser; PMID 29686406]; Ser727 [Sparser; PMID 19393330]
19. Stat3: Ser727 [Sparser; PMID 26042668]
20. Tbk1: Ser172 [Sparser; PMID 23396211]
21. Traf2: Ser11 [Sparser; PMID 21119000]

Upstream protein: Adam17
Protein name: Disintegrin and metalloproteinase domain-containing protein 17